One subsystem of ecHepG2_batch (ecModels, ecHepG2), a genome-scale metabolic model of Homo sapiens: 34 reactions and 12 genes.

1. (arm)
   H2O + heparan sulfate proteoglycan => pmet_HMR_7225  (lysosome)
   Genes: HPSE2 or HPSE

2. (No1)
   pmet_HMR_7225 [lysosome] + 7.9365e-05 prot_Q8WWQ2 [extracellular] => L-serine [lysosome] + heparan sulfate, free chain [lysosome]
   Genes: HPSE2

3. (No1)
   H2O [lysosome] + heparan sulfate, free chain [lysosome] + 0.00018077 prot_P15586 [extracellular] => heparan sulfate, degradation product 1 [lysosome] + sulfate [lysosome]
   Genes: GNS

4. (No1)
   H2O [lysosome] + heparan sulfate, degradation product 1 [lysosome] + 7.0146e-10 prot_P51688 [extracellular] => heparan sulfate, degradation product 2 [lysosome] + sulfate [lysosome]
   Genes: SGSH

5. (No1)
   acetyl-CoA [cytosol] + heparan sulfate, degradation product 2 [lysosome] + 1.198e-05 prot_Q68CP4 [extracellular] => CoA [cytosol] + heparan sulfate, degradation product 3 [lysosome]
   Genes: HGSNAT

6. (No1)
   H2O [lysosome] + heparan sulfate, degradation product 3 [lysosome] + 5.256e-05 prot_P54802 [extracellular] => heparan sulfate, degradation product 4 [lysosome] + N-acetylglucosamine [lysosome]
   Genes: NAGLU

7. (No1)
   H2O [lysosome] + heparan sulfate, degradation product 4 [lysosome] + 0.00033467 prot_P35475 [extracellular] => heparan sulfate, degradation product 5 [lysosome] + L-iduronic acid [lysosome]
   Genes: IDUA

8. (No1)
   H2O [lysosome] + heparan sulfate, degradation product 5 [lysosome] + 0.00018077 prot_P15586 [extracellular] => heparan sulfate, degradation product 6 [lysosome] + sulfate [lysosome]
   Genes: GNS

9. (No1)
   H2O [lysosome] + heparan sulfate, degradation product 6 [lysosome] + 7.0146e-10 prot_P51688 [extracellular] => heparan sulfate, degradation product 7 [lysosome] + sulfate [lysosome]
   Genes: SGSH

10. (No1)
   acetyl-CoA [cytosol] + heparan sulfate, degradation product 7 [lysosome] + 1.198e-05 prot_Q68CP4 [extracellular] => CoA [cytosol] + heparan sulfate, degradation product 8 [lysosome]
   Genes: HGSNAT

11. (No1)
   H2O [lysosome] + heparan sulfate, degradation product 8 [lysosome] + 5.256e-05 prot_P54802 [extracellular] => heparan sulfate, degradation product 9 [lysosome] + N-acetylglucosamine [lysosome]
   Genes: NAGLU

12. (No1)
   H2O [lysosome] + heparan sulfate, degradation product 9 [lysosome] + 1.0064e-06 prot_P08236 [extracellular] => glucuronate [lysosome] + heparan sulfate, degradation product 10 [lysosome]
   Genes: GUSB

13. HMR_7236
   H2O + heparan sulfate, degradation product 10 => heparan sulfate, degradation product 11 + sulfate  (lysosome)

14. (No1)
   H2O [lysosome] + heparan sulfate, degradation product 11 [lysosome] + 0.00018077 prot_P15586 [extracellular] => heparan sulfate, degradation product 12 [lysosome] + sulfate [lysosome]
   Genes: GNS

15. (No1)
   H2O [lysosome] + heparan sulfate, degradation product 12 [lysosome] + 7.0146e-10 prot_P51688 [extracellular] => heparan sulfate, degradation product 13 [lysosome] + sulfate [lysosome]
   Genes: SGSH

16. (No1)
   acetyl-CoA [cytosol] + heparan sulfate, degradation product 13 [lysosome] + 1.198e-05 prot_Q68CP4 [extracellular] => CoA [cytosol] + heparan sulfate, degradation product 14 [lysosome]
   Genes: HGSNAT

17. (No1)
   H2O [lysosome] + heparan sulfate, degradation product 14 [lysosome] + 5.256e-05 prot_P54802 [extracellular] => heparan sulfate, degradation product 15 [lysosome] + N-acetylglucosamine [lysosome]
   Genes: NAGLU

18. (No1)
   H2O [lysosome] + heparan sulfate, degradation product 15 [lysosome] + 1.2569e-06 prot_P22304 [extracellular] => heparan sulfate, degradation product 16 [lysosome] + sulfate [lysosome]
   Genes: IDS

19. (No1)
   H2O [lysosome] + heparan sulfate, degradation product 16 [lysosome] + 0.00033467 prot_P35475 [extracellular] => heparan sulfate, degradation product 17 [lysosome] + L-iduronic acid [lysosome]
   Genes: IDUA

20. HMR_7243
   H2O + heparan sulfate, degradation product 17 => heparan sulfate, degradation product 18 + sulfate  (lysosome)

21. (No1)
   H2O [lysosome] + heparan sulfate, degradation product 18 [lysosome] + 7.0146e-10 prot_P51688 [extracellular] => heparan sulfate, degradation product 19 [lysosome] + sulfate [lysosome]
   Genes: SGSH

22. (No1)
   acetyl-CoA [cytosol] + heparan sulfate, degradation product 19 [lysosome] + 1.198e-05 prot_Q68CP4 [extracellular] => CoA [cytosol] + heparan sulfate, degradation product 20 [lysosome]
   Genes: HGSNAT

23. (No1)
   H2O [lysosome] + heparan sulfate, degradation product 20 [lysosome] + 5.256e-05 prot_P54802 [extracellular] => heparan sulfate, degradation product 21 [lysosome] + N-acetylglucosamine [lysosome]
   Genes: NAGLU

24. (No1)
   H2O [lysosome] + heparan sulfate, degradation product 21 [lysosome] + 1.2569e-06 prot_P22304 [extracellular] => heparan sulfate, degradation product 22 [lysosome] + sulfate [lysosome]
   Genes: IDS

25. (No1)
   H2O [lysosome] + heparan sulfate, degradation product 22 [lysosome] + 0.00033467 prot_P35475 [extracellular] => heparan sulfate, degradation product 23 [lysosome] + L-iduronic acid [lysosome]
   Genes: IDUA

26. HMR_7249
   H2O + heparan sulfate, degradation product 23 => heparan sulfate, degradation product 24 + sulfate  (lysosome)

27. (No1)
   H2O [lysosome] + heparan sulfate, degradation product 24 [lysosome] + 5.256e-05 prot_P54802 [extracellular] => heparan sulfate, degradation product 25 [lysosome] + N-acetylglucosamine [lysosome]
   Genes: NAGLU

28. (No2)
   pmet_HMR_7225 [lysosome] + 7.9365e-05 prot_Q9Y251 [extracellular] => L-serine [lysosome] + heparan sulfate, free chain [lysosome]
   Genes: HPSE

29. (No1)
   H2O [lysosome] + hyaluronate [lysosome] + 1.0064e-06 prot_P08236 [extracellular] => glucuronate [lysosome] + hyaluronan degradation product 1 [lysosome]
   Genes: GUSB

30. (arm)
   H2O + hyaluronan degradation product 1 => pmet_HMR_7572  (lysosome)
   Genes: HEXB or HEXD or HEXA

31. (No1)
   2.0032e-07 prot_P07686 [extracellular] + pmet_HMR_7572 [lysosome] => hyaluronan biosynthesis, precursor 1 [lysosome] + N-acetylglucosamine [lysosome]
   Genes: HEXB

32. (No1)
   2 H2O [lysosome] + hyaluronan biosynthesis, precursor 1 [lysosome] + 1.0064e-06 prot_P08236 [extracellular] => glucuronate [lysosome] + N-acetylglucosamine [lysosome]
   Genes: GUSB

33. (No2)
   2.0032e-07 prot_Q8WVB3 [extracellular] + pmet_HMR_7572 [lysosome] => hyaluronan biosynthesis, precursor 1 [lysosome] + N-acetylglucosamine [lysosome]
   Genes: HEXD

34. (No3)
   2.0032e-07 prot_P06865 [extracellular] + pmet_HMR_7572 [lysosome] => hyaluronan biosynthesis, precursor 1 [lysosome] + N-acetylglucosamine [lysosome]
   Genes: HEXA

Subsystem: Heparan sulfate degradation